Pantothenate/CoA biosynthesis in Paradesulfovibrio bizertensis SY-1

Genome GCF_021391355.1 (Thermodesulfobacteriota); 3 of 13 orthologous groups present.

- CoaBC, Phosphopantothenoylcysteine synthetase (COG0452; EC 4.1.1.36;EC 6.3.2.5): LWC08_RS11655 (WP_233813302.1, 406 aa)
- CoaD, Phosphopantetheine adenylyltransferase (COG0669; EC 2.7.7.3): LWC08_RS03290 (WP_078685966.1, 174 aa)
- CoaE, Dephospho-CoA kinase (COG0237; EC 2.7.1.24): LWC08_RS00825 (WP_233813966.1, 548 aa)
Not found in this genome: PanB (COG0413), PanE (COG1893), PanD (COG0853), GadA (COG0076), PanC (COG0414), aPPS (COG1701), CoaA (COG1072), PanK (COG5146), PoK (COG1829), CAB4 (COG1019)
